Organism: Dictyostelium discoideum

Inferred computationally, by protein orthology, from the curated human pathway; names of forms and residue numbers follow that pathway's proteins.

Steps:

1. Oxidation of arachidonic acid to 5-HpETE
Inputs: O2 + AA
Outputs: 5S-HpETE
Location: cytosol
Enzyme or catalyst: ALOX5:ALOX5AP:LTC4S [nuclear envelope], oxidoreductase activity (active unit: phospho-lipA) (EC 1)
Where:
  AA = arachidonate
  ALOX5:ALOX5AP:LTC4S = complex of p-S272-ALOX5:Ca2+:Fe2+, LTC4S trimer, ALOX5AP trimer
  p-S272-ALOX5:Ca2+:Fe2+ = complex of Fe2+, 2 Ca2+, phospho-lipA
  phospho-lipA: with O-phospho-L-serine at 272
  LTC4S trimer = complex of 3 mgst(1-150)
  ALOX5AP trimer = complex of 3 mgst(1-161)
References, PMID: 3118366, 3164719, 3006030
Leads on, in another pathway, to: 5S-HpETE is dehydrated to LTA4 by ALOX5

Participating genes (2): lipA, mgst

Name of the pathway: Synthesis of 5-eicosatetraenoic acids
Reactome R-DDI-2142688; GO: lipoxygenase pathway (GO:0019372)

Part of: Arachidonate metabolism

References, PMID: 19244215